Pathway: Purine metabolism - Gimesia alba
KEGG pathway gaz00230
Organism: Gimesia alba (Prokaryotes > Bacteria > Planctomycetota > Gimesia)
The steps and any description are KEGG's general ones. This genome's genes are matched to them by orthology.
Only part of this genome's gene assignments is listed here.
Class: Metabolism > Nucleotide metabolism

[De novo purine biosynthesis, PRPP + glutamine => IMP (module M00048, complete in this genome)]
1. 5-Phospho-alpha-D-ribose 1-diphosphate + L-Glutamine => 5-Phosphoribosylamine. 5-Phosphoribosylamine + Diphosphate + L-Glutamate <=> L-Glutamine + 5-Phospho-alpha-D-ribose 1-diphosphate + H2O (R01072, EC 2.4.2.14). Catalysed by amidophosphoribosyltransferase: purF (Pan241w_54050).
2. 5-Phosphoribosylamine => 5'-Phosphoribosylglycinamide. ATP + 5-Phosphoribosylamine + Glycine <=> ADP + Orthophosphate + 5'-Phosphoribosylglycinamide (R04144, EC 6.3.4.13). Catalysed by phosphoribosylamine---glycine ligase: purD (Pan241w_23190).
3. 5'-Phosphoribosylglycinamide => 5'-Phosphoribosyl-N-formylglycinamide. 10-Formyltetrahydrofolate + 5'-Phosphoribosylglycinamide <=> Tetrahydrofolate + 5'-Phosphoribosyl-N-formylglycinamide (R04325, EC 2.1.2.2). Catalysed by phosphoribosylglycinamide formyltransferase 1: purN (Pan241w_49990).
4. 5'-Phosphoribosyl-N-formylglycinamide => 2-(Formamido)-N1-(5'-phosphoribosyl)acetamidine. ATP + 5'-Phosphoribosyl-N-formylglycinamide + L-Glutamine + H2O <=> ADP + Orthophosphate + 2-(Formamido)-N1-(5'-phosphoribosyl)acetamidine + L-Glutamate (R04463, EC 6.3.5.3). Catalysed by phosphoribosylformylglycinamidine synthase subunit PurQ / glutaminase: purQ (Pan241w_36670); phosphoribosylformylglycinamidine synthase subunit PurSL: purL (Pan241w_12400).
5. 2-(Formamido)-N1-(5'-phosphoribosyl)acetamidine => Aminoimidazole ribotide. ATP + 2-(Formamido)-N1-(5'-phosphoribosyl)acetamidine <=> ADP + Orthophosphate + Aminoimidazole ribotide (R04208, EC 6.3.3.1). Catalysed by phosphoribosylformylglycinamidine cyclo-ligase: purM (Pan241w_05770).
6. Aminoimidazole ribotide => 5-Carboxyamino-1-(5-phospho-D-ribosyl)imidazole. ATP + Aminoimidazole ribotide + HCO3- <=> ADP + Orthophosphate + 5-Carboxyamino-1-(5-phospho-D-ribosyl)imidazole (R07404, EC 6.3.4.18). Catalysed by 5-(carboxyamino)imidazole ribonucleotide synthase: purK (Pan241w_07610).
7. 5-Carboxyamino-1-(5-phospho-D-ribosyl)imidazole <=> 1-(5-Phospho-D-ribosyl)-5-amino-4-imidazolecarboxylate (R07405, EC 5.4.99.18). Catalysed by 5-(carboxyamino)imidazole ribonucleotide mutase: purE (Pan241w_07620).
8. 1-(5-Phospho-D-ribosyl)-5-amino-4-imidazolecarboxylate <=> 1-(5'-Phosphoribosyl)-5-amino-4-(N-succinocarboxamide)-imidazole. ATP + 1-(5-Phospho-D-ribosyl)-5-amino-4-imidazolecarboxylate + L-Aspartate <=> ADP + Orthophosphate + 1-(5'-Phosphoribosyl)-5-amino-4-(N-succinocarboxamide)-imidazole (R04591, EC 6.3.2.6). Catalysed by phosphoribosylaminoimidazole-succinocarboxamide synthase: purC (Pan241w_06880).
9. 1-(5'-Phosphoribosyl)-5-amino-4-(N-succinocarboxamide)-imidazole <=> 1-(5'-Phosphoribosyl)-5-amino-4-imidazolecarboxamide. 1-(5'-Phosphoribosyl)-5-amino-4-(N-succinocarboxamide)-imidazole <=> Fumarate + 1-(5'-Phosphoribosyl)-5-amino-4-imidazolecarboxamide (R04559, EC 4.3.2.2). Catalysed by adenylosuccinate lyase: purB (Pan241w_49500).
10. 1-(5'-Phosphoribosyl)-5-amino-4-imidazolecarboxamide => 1-(5'-Phosphoribosyl)-5-formamido-4-imidazolecarboxamide. 10-Formyltetrahydrofolate + 1-(5'-Phosphoribosyl)-5-amino-4-imidazolecarboxamide <=> Tetrahydrofolate + 1-(5'-Phosphoribosyl)-5-formamido-4-imidazolecarboxamide (R04560, EC 2.1.2.3). Catalysed by phosphoribosylaminoimidazolecarboxamide formyltransferase / IMP cyclohydrolase: purH (Pan241w_33630).
11. 1-(5'-Phosphoribosyl)-5-formamido-4-imidazolecarboxamide <=> IMP. IMP + H2O <=> 1-(5'-Phosphoribosyl)-5-formamido-4-imidazolecarboxamide (R01127, EC 3.5.4.10). Catalysed by phosphoribosylaminoimidazolecarboxamide formyltransferase / IMP cyclohydrolase: purH.

[Guanine ribonucleotide biosynthesis, IMP => GDP,GTP (module M00050, complete in this genome)]
1. IMP => Xanthosine 5'-phosphate. IMP + NAD+ + H2O <=> Xanthosine 5'-phosphate + NADH + H+ (R01130, EC 1.1.1.205). Catalysed by IMP dehydrogenase: guaB (Pan241w_57650).
2. Xanthosine 5'-phosphate => GMP. ATP + Xanthosine 5'-phosphate + Ammonia <=> AMP + Diphosphate + GMP (R01230, EC 6.3.5.2). Catalysed by GMP synthase (glutamine-hydrolysing): guaA_1 (Pan241w_44780). Alternatively: ATP + Xanthosine 5'-phosphate + L-Glutamine + H2O <=> AMP + Diphosphate + GMP + L-Glutamate (R01231, EC 6.3.5.2). Catalysed by GMP synthase (glutamine-hydrolysing): guaA_1.
3. GMP <=> GDP. ATP + GMP <=> ADP + GDP (R00332, EC 2.7.4.8). Catalysed by guanylate kinase: gmk (Pan241w_21310).
4. GDP <=> GTP. ATP + GDP <=> ADP + GTP (R00330, EC 2.7.4.6). Catalysed by nucleoside-diphosphate kinase: ndk (Pan241w_14450).

[Adenine ribonucleotide biosynthesis, IMP => ADP,ATP (module M00049, complete in this genome)]
1. IMP => N6-(1,2-Dicarboxyethyl)-AMP. GTP + IMP + L-Aspartate <=> GDP + Orthophosphate + N6-(1,2-Dicarboxyethyl)-AMP (R01135, EC 6.3.4.4). Catalysed by adenylosuccinate synthase: purA (Pan241w_14410).
2. N6-(1,2-Dicarboxyethyl)-AMP => AMP. N6-(1,2-Dicarboxyethyl)-AMP <=> Fumarate + AMP (R01083, EC 4.3.2.2). Catalysed by adenylosuccinate lyase: purB.
3. AMP <=> ADP. ATP + AMP <=> 2 ADP (R00127, EC 2.7.4.3). Catalysed by adenylate kinase: adk (Pan241w_47160).
4. ADP <=> ATP. ATP + NDP <=> ADP + Nucleoside triphosphate (R00331, EC 2.7.4.6). Catalysed by nucleoside-diphosphate kinase: ndk.

[Deoxyribonucleotide biosynthesis, ADP/GDP/CDP/UDP => dATP/dGTP/dCTP/dUTP (module M00053, complete in this genome)]
1. ADP => dADP. dADP + Thioredoxin disulfide + H2O <=> Thioredoxin + ADP (R02017, EC 1.17.4.1). Catalysed by ribonucleoside-diphosphate reductase alpha chain: nrdA (Pan241w_09280); ribonucleoside-diphosphate reductase beta chain: nrdB (Pan241w_09290).
2. dADP <=> dATP. ATP + dADP <=> ADP + dATP (R01137, EC 2.7.4.6). Catalysed by nucleoside-diphosphate kinase: ndk.
3. New starting compound: GDP => dGDP. dGDP + Thioredoxin disulfide + H2O <=> GDP + Thioredoxin (R02019, EC 1.17.4.1). Catalysed by ribonucleoside-diphosphate reductase alpha chain: nrdA; ribonucleoside-diphosphate reductase beta chain: nrdB.
4. dGDP <=> dGTP. ATP + dGDP <=> ADP + dGTP (R01857, EC 2.7.4.6). Catalysed by nucleoside-diphosphate kinase: ndk.
5. New starting compound: CDP => dCDP. dCDP + Thioredoxin disulfide + H2O <=> Thioredoxin + CDP (R02024, EC 1.17.4.1). Catalysed by ribonucleoside-diphosphate reductase alpha chain: nrdA; ribonucleoside-diphosphate reductase beta chain: nrdB.
6. dCDP => dCTP. ATP + dCDP <=> ADP + dCTP (R02326, EC 2.7.4.6). Catalysed by nucleoside-diphosphate kinase: ndk.
7. New starting compound: UDP => dUDP. dUDP + Thioredoxin disulfide + H2O <=> Thioredoxin + UDP (R02018, EC 1.17.4.1). Catalysed by ribonucleoside-diphosphate reductase alpha chain: nrdA; ribonucleoside-diphosphate reductase beta chain: nrdB.
8. dUDP => dUTP. ATP + dUDP <=> ADP + dUTP (R02331, EC 2.7.4.6). Catalysed by nucleoside-diphosphate kinase: ndk.

[Guanine ribonucleotide degradation, GMP => Urate (module M00959, partly present)]
1. GMP => Guanosine. GMP + H2O <=> Guanosine + Orthophosphate (R01227, EC 3.1.3.5). Catalysed by 5'-nucleotidase: nagD (Pan241w_40740); 5'/3'-nucleotidase: surE (Pan241w_39890).
2. Guanosine <=> Guanine. Guanosine + Orthophosphate <=> Guanine + alpha-D-Ribose 1-phosphate (R02147, EC 2.4.2.1). Catalysed by purine-nucleoside phosphorylase: punA (Pan241w_19070).
3. Guanine => Xanthine. Reaction R01676.
4. Xanthine => Urate. Reaction R02103 or R02107.

[Further reactions]
IMP => Inosine. IMP + H2O <=> Inosine + Orthophosphate (R01126, EC 3.1.3.5). Catalysed by 5'-nucleotidase: nagD; 5'/3'-nucleotidase: surE.
AMP => Adenosine. AMP + H2O <=> Adenosine + Orthophosphate (R00183, EC 3.1.3.5). Catalysed by 5'-nucleotidase: nagD; 5'/3'-nucleotidase: surE.
Inosine <=> Hypoxanthine. Inosine + Orthophosphate <=> Hypoxanthine + alpha-D-Ribose 1-phosphate (R01863, EC 2.4.2.1). Catalysed by purine-nucleoside phosphorylase: punA.
D-Ribose 5-phosphate => 5-Phospho-alpha-D-ribose 1-diphosphate. ATP + D-Ribose 5-phosphate <=> AMP + 5-Phospho-alpha-D-ribose 1-diphosphate (R01049, EC 2.7.6.1). Catalysed by ribose-phosphate pyrophosphokinase: prs_1 (Pan241w_34090), prs_2 (Pan241w_42940).
1-(5'-Phosphoribosyl)-5-amino-4-imidazolecarboxamide <=> 5-Amino-4-imidazolecarboxyamide. 1-(5'-Phosphoribosyl)-5-amino-4-imidazolecarboxamide + Diphosphate <=> 5-Amino-4-imidazolecarboxyamide + 5-Phospho-alpha-D-ribose 1-diphosphate (R04378, EC 2.4.2.7). Catalysed by adenine phosphoribosyltransferase: apt (Pan241w_05400).
Hypoxanthine => IMP. IMP + Diphosphate <=> Hypoxanthine + 5-Phospho-alpha-D-ribose 1-diphosphate (R01132, EC 2.4.2.8). Catalysed by hypoxanthine phosphoribosyltransferase: hpt (Pan241w_00050).
Adenine <=> Deoxyadenosine. Deoxyadenosine + Orthophosphate <=> Adenine + 2-Deoxy-D-ribose 1-phosphate (R02557, EC 2.4.2.1). Catalysed by purine-nucleoside phosphorylase: punA.
dAMP <=> dADP. ATP + dAMP <=> ADP + dADP (R01547, EC 2.7.4.3). Catalysed by adenylate kinase: adk.
dAMP <=> Deoxyadenosine. dAMP + H2O <=> Deoxyadenosine + Orthophosphate (R02088, EC 3.1.3.5). Catalysed by 5'-nucleotidase: nagD; 5'/3'-nucleotidase: surE.
Deoxyinosine <=> Hypoxanthine. Deoxyinosine + Orthophosphate <=> Hypoxanthine + 2-Deoxy-D-ribose 1-phosphate (R02748, EC 2.4.2.1). Catalysed by purine-nucleoside phosphorylase: punA.
AMP <=> Adenine. AMP + Diphosphate <=> Adenine + 5-Phospho-alpha-D-ribose 1-diphosphate (R00190, EC 2.4.2.7). Catalysed by adenine phosphoribosyltransferase: apt.
Adenosine <=> Adenine. Adenosine + Orthophosphate <=> Adenine + alpha-D-Ribose 1-phosphate (R01561, EC 2.4.2.1). Catalysed by purine-nucleoside phosphorylase: punA.
Xanthine => Xanthosine 5'-phosphate. Xanthosine 5'-phosphate + Diphosphate <=> Xanthine + 5-Phospho-alpha-D-ribose 1-diphosphate (R02142, EC 2.4.2.8). Catalysed by hypoxanthine phosphoribosyltransferase: hpt.
Xanthosine 5'-phosphate => Xanthosine. Xanthosine 5'-phosphate + H2O <=> Xanthosine + Orthophosphate (R02719, EC 3.1.3.5). Catalysed by 5'-nucleotidase: nagD; 5'/3'-nucleotidase: surE.
Xanthosine <=> Xanthine. Xanthosine + Orthophosphate <=> Xanthine + alpha-D-Ribose 1-phosphate (R02297, EC 2.4.2.1). Catalysed by purine-nucleoside phosphorylase: punA.
Carbamoyl phosphate => HCO3- + Ammonia. ATP + Ammonia + HCO3- <=> ADP + Carbamoyl phosphate + H2O (R00150, EC 2.7.2.2). Catalysed by carbamate kinase: arcC1 (Pan241w_41750).
ATP => AMP. ATP + H2O <=> AMP + Diphosphate (R00087, EC 3.6.1.9). Catalysed by nucleoside triphosphate diphosphatase: mazG (Pan241w_52150).
ATP => 3',5'-Cyclic AMP. ATP <=> 3',5'-Cyclic AMP + Diphosphate (R00089, EC 4.6.1.1). Catalysed by adenylate cyclase: cyaB_2 (Pan241w_25380).
3',5'-Cyclic AMP => AMP. 3',5'-Cyclic AMP + H2O <=> AMP (R00191, EC 3.1.4.53). Catalysed by 3',5'-cyclic-AMP phosphodiesterase: cpdA_1 (Pan241w_51080).
Guanine => GMP. GMP + Diphosphate <=> Guanine + 5-Phospho-alpha-D-ribose 1-diphosphate (R01229, EC 2.4.2.8). Catalysed by hypoxanthine phosphoribosyltransferase: hpt.
dGMP <=> Deoxyguanosine. dGMP + H2O <=> Deoxyguanosine + Orthophosphate (R01968, EC 3.1.3.5). Catalysed by 5'-nucleotidase: nagD; 5'/3'-nucleotidase: surE.
dGMP <=> dGDP. ATP + dGMP <=> ADP + dGDP (R02090, EC 2.7.4.8). Catalysed by guanylate kinase: gmk.
N6-Succino-2-amino-2'-deoxyadenylate => dZMP. N6-Succino-2-amino-2'-deoxyadenylate <=> dZMP + Fumarate (R12851, EC 4.3.2.2). Catalysed by adenylosuccinate lyase: purB.
dZMP => dZDP. dZMP + ATP <=> dZDP + ADP (R12852, EC 2.7.4.8). Catalysed by guanylate kinase: gmk.
dZDP => dZTP. dZDP + ATP <=> dZTP + ADP (R12853, EC 2.7.4.6). Catalysed by nucleoside-diphosphate kinase: ndk.
Deoxyguanosine <=> Guanine. Deoxyguanosine + Orthophosphate <=> Guanine + 2-Deoxy-D-ribose 1-phosphate (R01969, EC 2.4.2.1). Catalysed by purine-nucleoside phosphorylase: punA.
dGTP => Deoxyguanosine. dGTP + H2O <=> Deoxyguanosine + Triphosphate (R01856, EC 3.1.5.1). Catalysed by dGTPase: dgt (Pan241w_39520).
GTP => GMP. GTP + H2O <=> GMP + Diphosphate (R00426, EC 3.6.1.9). Catalysed by nucleoside triphosphate diphosphatase: mazG.
Guanosine 3'-diphosphate 5'-triphosphate <=> Guanosine 3',5'-bis(diphosphate). Guanosine 3'-diphosphate 5'-triphosphate + H2O <=> Guanosine 3',5'-bis(diphosphate) + Orthophosphate (R03409, EC 3.6.1.11, 3.6.1.40). Catalysed by exopolyphosphatase / guanosine-5'-triphosphate,3'-diphosphate pyrophosphatase: ppx (Pan241w_47960).
GTP => 3',5'-Cyclic GMP. GTP <=> 3',5'-Cyclic GMP + Diphosphate (R00434, EC 4.6.1.1). Catalysed by adenylate cyclase: cyaB_2.
IDP <=> ITP. ATP + IDP <=> ADP + ITP (R00722, EC 2.7.4.6). Catalysed by nucleoside-diphosphate kinase: ndk.
ITP => IMP. ITP + H2O <=> IMP + Diphosphate (R00720, EC 3.6.1.66, 3.6.1.8). Catalysed by nucleoside triphosphate diphosphatase: mazG.
ADP-ribose => D-Ribose 5-phosphate. ADP-ribose + H2O <=> AMP + D-Ribose 5-phosphate (R01054, EC 3.6.1.13, 3.6.1.-). Catalysed by ADP-ribose diphosphatase: nudF (Pan241w_39760).
alpha-D-Ribose 1-phosphate <=> D-Ribose 5-phosphate (R01057, EC 5.4.2.2). Catalysed by phosphoglucomutase: pgcA (Pan241w_08820).
dIDP <=> dITP. ATP + dIDP <=> ADP + dITP (R03530, EC 2.7.4.6). Catalysed by nucleoside-diphosphate kinase: ndk.
3'-AMP => Adenosine. 3'-AMP + H2O <=> Adenosine + Orthophosphate (R01562, EC 3.1.3.6). Catalysed by 5'/3'-nucleotidase: surE.
Guanosine 3'-phosphate => Guanosine. Guanosine 3'-phosphate + H2O <=> Guanosine + Orthophosphate (R02148, EC 3.1.3.6). Catalysed by 5'/3'-nucleotidase: surE.
Sulfate => Adenylyl sulfate. ATP + Sulfate <=> Diphosphate + Adenylyl sulfate (R00529, EC 2.7.7.4). Catalysed by sulfate adenylyltransferase: sat (Pan241w_33910).
Adenylyl sulfate => 3'-Phosphoadenylyl sulfate. ATP + Adenylyl sulfate <=> ADP + 3'-Phosphoadenylyl sulfate (R00509, EC 2.7.1.25). Catalysed by adenylylsulfate kinase: cysC (Pan241w_46610).

[Modules complete in this genome]
De novo purine biosynthesis, PRPP + glutamine => IMP (M00048)
Adenine ribonucleotide biosynthesis, IMP => ADP,ATP (M00049)
Guanine ribonucleotide biosynthesis, IMP => GDP,GTP (M00050)
Deoxyribonucleotide biosynthesis, ADP/GDP/CDP/UDP => dATP/dGTP/dCTP/dUTP (M00053)
PRPP biosynthesis, ribose-5P => PRPP (M00005)
